LOC104809313 targets (part 2 of 2)
Tarenaya hassleriana, PlantRegMap

Product: dof zinc finger protein DOF1.8-like
Method: promoter scan with the factor's binding motif, no further support

Genes with the motif in their promoter, continued:
LOC104809836, LOC104807094, LOC104804105, LOC104826755, LOC104806425, LOC104805284, LOC104811846, LOC104826512, LOC104815828, TRNAY-GUA, LOC104806296, LOC104823641, LOC104812849, LOC104817541, LOC104816690, LOC104820157, LOC104812895, LOC104810112, LOC104804447, LOC104803527, LOC104816761, LOC104805839, LOC104800092, LOC104816721, LOC104815399,
LOC104819973, LOC104812890, LOC104806619, LOC104810380, LOC104813649, LOC104816019, LOC104824186, LOC104826274, LOC104798747, LOC104802350, LOC104813251, LOC104798857, LOC104799035, LOC104808853, LOC104804339, LOC104800835, LOC104822408, LOC104810459, LOC104800202, LOC104810726, LOC104807367, LOC104824223, LOC104802001, LOC104824916, LOC104819527,
LOC104812272, LOC104814156, LOC104813932, LOC104815304, LOC104813085, LOC104799405, LOC104808149, LOC104799160, LOC104813092, LOC104801362, LOC104808236, LOC104827487, LOC104826877, TRNAR-UCU, LOC104809034, LOC104798376, LOC104802187, LOC104808447, LOC104816025, LOC104811827, LOC104808360, LOC104811784, LOC104824263, LOC104825536, LOC104805582,
LOC104805696, LOC104800189, LOC104826236, LOC104817059, LOC104826886, LOC104809126, LOC104804886, LOC104825794, LOC104807883, LOC104818285, LOC104821087, LOC104809948, LOC104804075, LOC104821945, LOC104817806, LOC104806899, LOC104812025, LOC104798638, LOC104806371, LOC104823138, LOC104819592, LOC104821505, LOC104825297, LOC104800159, LOC104811338,
LOC104821626, LOC104815451, LOC104802896, LOC104821926, LOC104821630, LOC104809183, LOC104822541, LOC104807739, LOC104825561, LOC104805407, LOC104825832, LOC104819516, LOC104823509, LOC104799370, LOC104814430, LOC104813564, LOC104823774, LOC104804307, LOC104806560, LOC104824054, LOC104825924, LOC104804534, LOC104810269, LOC104827415, LOC104804410,
LOC104804222, LOC104803279, LOC104817600, LOC104798578, LOC104827235, LOC104800126, LOC104807920, LOC104819309, LOC104822989, LOC104813211, LOC104821097, LOC104822635, LOC104798610, LOC104807668, LOC104817835, LOC104800591, LOC104813704, LOC104806978, LOC104800849, LOC104826652, LOC104803732, LOC104803870, TRNAP-AGG, LOC104808615, LOC104825784,
LOC104806061, LOC104805078, LOC104826024, LOC104818010, LOC104825119, LOC104807644, LOC104812825, LOC104812751, LOC104805105, LOC104821069, LOC104806747, LOC104825145, LOC104803255, LOC104804385, LOC104806032, LOC104805351, LOC104812082, LOC104803194, LOC104802128, LOC104822957, LOC104808329, LOC104802585, LOC104824426, LOC104820976, LOC104812297,
LOC104799478, LOC104813750, LOC104801615, LOC104817607, LOC104823248, LOC104806109, LOC104810500, TRNAA-AGC, LOC104826063, LOC104827560, LOC104799114, LOC104808710, LOC104805330, LOC104826971, TRNAI-AAU, LOC104815310, LOC104818988, LOC104814278, LOC104822585, LOC104802208, LOC104808845, LOC104816436, LOC104806375, LOC104802055, LOC104812002,
LOC104825874, LOC104826096, LOC104801341, LOC104814275, LOC104816552, LOC104821174, LOC104802766, LOC104798577, LOC104799543, LOC104803584, LOC104813227, LOC104798513, LOC104802863, LOC104824456, LOC104805792, LOC104825977, LOC104814091, LOC104812126, LOC104799761, LOC104814537, LOC104801242, LOC104798770, LOC104815772, LOC104811938, LOC104811219,
LOC104799151, LOC104811532, LOC104822929, LOC104812203, LOC104817367, LOC104818519, LOC104804981, LOC104806230, LOC104808526, LOC104824822, LOC104827060, LOC104806674, LOC104816443, LOC104805923, LOC104808138, LOC104803379, LOC104799866, LOC104825512, LOC104800403, LOC104827465, LOC104824423, LOC104812662, LOC104817761, LOC104800876, LOC104806758,
LOC104819008, LOC104816749, LOC104816442, LOC104807389, LOC104804111, LOC104826533, LOC104827170, LOC104826620, LOC104806705, LOC104799007, LOC104800333, LOC104812715, LOC104826930, LOC104809082, LOC104801276, LOC104827132, LOC104806081, LOC104822844, LOC104807315, LOC104817479, LOC104804663, LOC104818175, LOC104826781, LOC104818085, LOC104819061,
LOC104818022, LOC104826303, LOC104825978, LOC104814234, LOC104811781, LOC104800552, LOC104821985, LOC104803333, LOC104803203, LOC104805376, LOC104823704, LOC104814422, LOC104804539, LOC104817136, LOC104814354, LOC104798870, LOC104799026, LOC104804291, LOC104816816, LOC104804140, LOC104813591, LOC104812487, LOC104801414, LOC104809002, LOC104809596,
LOC104813366, LOC104812176, LOC104818011, LOC104814653, LOC104806189, LOC104824984, LOC104816159, LOC104818900, LOC104825154, LOC104799789, LOC104822010, LOC104822628, LOC104810523, LOC104799529, LOC104826184, LOC104815329, LOC104820388, LOC104813923, LOC104806152, LOC104807413, LOC104806860, LOC104823760, LOC104817104, LOC104811204, LOC104805571,
LOC104801444, LOC104816238, LOC104824350, LOC104818323, LOC104815366, LOC104808453, LOC104802651, LOC104802879, LOC104803994, LOC104809750, LOC104808100, LOC104821234, LOC104803539, LOC104819294, LOC104817308, LOC104817591, LOC104801911, LOC104798496, LOC104807496, LOC104819651, LOC104824673, LOC104807934, LOC104827053, LOC104803526, LOC104820063,
LOC104815436, LOC104823992, LOC104818232, LOC104813421, LOC104807643, LOC104826536, LOC104827544, LOC104809841, LOC104826531, LOC104809086, LOC104811718, LOC104808414, LOC104802939, LOC104826535, LOC104820054, LOC104825079, LOC104809455, LOC104825052, LOC104806578, LOC104799878, LOC104801937, LOC104803251, LOC104815687, LOC104810757, LOC104800807,
LOC104801122, LOC104810464, LOC104825913, LOC104827085, LOC104822586, LOC104827741, LOC104823173, TRNAA-CGC, LOC104813716, LOC104825257, LOC104825025, LOC104804624, LOC104816737, LOC104822783, LOC104809084, LOC104812429, LOC104807948, LOC104826040, LOC104798955, LOC104823386, LOC104817592, LOC104801898, LOC104812109, LOC104827057, LOC104813950,
LOC104813676, LOC104815309, LOC104815164, LOC104820836, LOC104823882, LOC104815635, LOC104821425, LOC104801463, LOC104818025, LOC104813913, LOC104811618, LOC104818238, LOC104827343, LOC104822834, LOC104814755, LOC104820672, LOC104811196, LOC104813450, LOC104804340, LOC104821542, LOC104826669, LOC104800522, LOC104824578, LOC104822182, LOC104805962,
LOC104825428, LOC104802300, LOC104805762, LOC104803470, LOC104804396, LOC104815652, LOC104812094, LOC104809878, LOC104823043, LOC104803400, LOC104813512, LOC104803151, LOC104806009, LOC104808275, LOC104826325, LOC104801390, LOC104827623, LOC104808229, LOC104818659, TRNAR-UCG, LOC104819275, LOC104799128, LOC104804367, LOC104799767, LOC104814472,
LOC104820286, LOC104814639, LOC104810056, LOC104816293, LOC104803137, LOC104814658, LOC104807036, LOC104808083, LOC104815256, LOC104802269, LOC104816649, LOC104822439, LOC104805178, LOC104820034, LOC104826489, LOC104798933, LOC104823346, LOC104825263, LOC104814389, LOC104799413, LOC104821925, LOC104821805, LOC104822011, LOC104825230, LOC104812169,
LOC104823815, LOC104799003, LOC104826410, LOC104809829, LOC104813872, LOC104807935, LOC104811449, LOC104800323, LOC104827540, LOC104825816, LOC104809922, LOC104813579, LOC104816897, LOC104806687, LOC104808951, LOC104801718, LOC104819314, LOC104804638, LOC104823426, LOC104799901, LOC104821768, LOC104805772, LOC104815265, LOC104800824, LOC104802656,
LOC104799671, LOC104821712, LOC104818046, LOC104811017, LOC104805301, LOC104814509, LOC104799806, LOC104812906, LOC104818901, LOC104802836, LOC104799190, LOC104817525, LOC104822496, LOC104807229, LOC104823293, LOC104825636, LOC104817207, LOC104801740, LOC104817226, LOC104821115, LOC104821823, LOC104818126, LOC104813080, LOC104824155, LOC104798884,
LOC104820481, LOC104801790, LOC104799073, LOC104812550, LOC104809874, LOC104807102, LOC104827517, LOC104819060, LOC104818334, LOC104799249, LOC104824589, LOC104816868, LOC104824610, LOC104824285, LOC104810490, LOC104821218, LOC104817737, LOC104812538, LOC104808681, LOC104804080, LOC104811661, LOC104808735, LOC104808200, LOC104805265, LOC104815346,
LOC104809626, LOC104805487, LOC104816677, LOC104825217, LOC104811497, LOC104827246, LOC104823699, LOC104824594, LOC104824503, LOC104799752, LOC104798479, LOC104803491, LOC104817075, LOC104800590, LOC104823915, LOC104823471, LOC104800058, LOC104821909, LOC104816273, TRNAA-UGC, LOC104816007, LOC104810467, LOC104803293, LOC104811085, LOC104801030,
LOC104819702, LOC104820994, LOC104806642, LOC104799720, LOC104824090, LOC104816059, LOC104810046, LOC104799557, LOC104819440, LOC104801902, LOC104806989, LOC104820795, LOC104826305, LOC104818879, LOC104799013, LOC104814166, LOC104803053, LOC104811003, LOC104802396, LOC104808823, LOC104815518, LOC104812569, LOC104823184, LOC104822724, LOC104799939,
LOC104801382, LOC104799325, LOC104805230, LOC104806284, LOC104811122, LOC104811941, LOC104821929, LOC104802894, LOC104818225, LOC104816373, LOC104798648, LOC104806417, LOC104827301, LOC104804542, LOC104802758, LOC104812135, LOC104816227, LOC104802992, LOC104818996, LOC104799558, LOC104818939, LOC104803967, LOC104811528, LOC104826873, LOC104809041,
LOC104811369, LOC104801946, LOC104815383, LOC104818227, LOC104814313, LOC104800692, LOC104821363, LOC104817818, LOC104827742, LOC104815275, LOC104810742, LOC104806591, LOC104803873, LOC104810415, LOC104801524, LOC104805417, LOC104799198, LOC104802681, LOC104826423, LOC104799759, LOC104804621, LOC104801264, LOC104810302, LOC104824903, LOC104812979,
LOC104799094, LOC104820449, LOC104804220, LOC104819439, LOC104806499, LOC104802581, LOC104815065, LOC104808137, LOC104816298, LOC104807559, LOC104807771, LOC104806907, LOC104812641, LOC104799237, LOC104816240, LOC104799115, LOC104811857, LOC104822481, LOC104814375, LOC104808464, LOC104821238, LOC104820639, LOC104819179, LOC104802857, LOC104801364,
LOC104820141, LOC104812683, LOC104813509, LOC104814025, LOC104806752, LOC104816329, LOC104807065, LOC104811412, LOC104821910, LOC104798488, LOC104803733, LOC104800199, LOC104818411, LOC104823770, LOC104808986, LOC104809677, LOC104803898, LOC104823477, LOC104810939, LOC104820888, LOC104808248, LOC104820341, LOC104800637, LOC104809884, LOC104818151,
LOC104813514, LOC104821074, LOC104805600, LOC104804974, LOC104800214, LOC104806846, LOC104815242, LOC104812011, LOC104814033, LOC104804690, LOC104803042, LOC104806713, LOC104805507, LOC104824371, LOC104818722, LOC104808516, LOC104813341, LOC104806328, LOC104817820, LOC104813456, LOC104817879, LOC104817928, LOC104807206, LOC104803483, LOC104811113,
LOC104816085, LOC104816345, LOC104816268, LOC104799976, LOC104822461, LOC104804021, LOC104820920, LOC104811117, LOC104827761, LOC104809543, LOC104804450, LOC104809311, LOC104815934, LOC104807770, LOC104800119, LOC104822982, LOC104814887, LOC104811371, LOC104820058, LOC104808271, LOC104819512, LOC104817271, LOC104819327, LOC104808020, LOC104801277,
LOC104806355, LOC104822423, LOC104811660, LOC104808687, LOC104803859, LOC104809645, LOC104802417, LOC104825847, LOC104818464, LOC104822680, LOC104826019, LOC104822737, LOC104799148, LOC104812645, LOC104814958, LOC104809213, LOC104812723, LOC104809797, LOC104799807, LOC104813642, LOC104798399, LOC104806729, LOC104817418, LOC104812099, LOC104822478,
LOC104825495, LOC104820615, LOC104813174, LOC104819676, LOC104803836, LOC104822090, LOC104817877, LOC104804959, LOC104808022, LOC104819816, LOC104805519, LOC104798856, LOC104814479, TRNAR-ACG, LOC104823393, LOC104824858, LOC104800875, LOC104803896, LOC104810807, LOC104811188, LOC104816875, LOC104812023, LOC104822485, LOC104805247, LOC104800958,
LOC104806291, LOC104824220, LOC104817731, LOC104800413, LOC104805242, LOC104822402, LOC104822413, LOC104805526, LOC104824229, LOC104817955, LOC104799424, LOC104820292, LOC104819598, LOC104825498, LOC104825538, LOC104801048, LOC104813245, LOC104824228, LOC104809819, LOC104810377, LOC104817858, LOC104802272, LOC104812815, LOC104818595, LOC104819876,
LOC104823589, LOC104816276, LOC104798729, LOC104815036, LOC104821243, LOC104814927, LOC104820281, LOC104811367, LOC104798332, LOC104815753, LOC104822453, LOC104813478, LOC104823695, LOC104818639, LOC104805595, LOC104810480, LOC104808807, LOC104816601, LOC104805574, LOC104807829, LOC104814280, LOC104810264, LOC104801202, LOC104819446, LOC104811025,
LOC104810994, LOC104815618, LOC104823841, LOC104825558, LOC104807905, LOC104817181, LOC104827387, LOC104819210, LOC104800003, LOC104817285, LOC104824873, TRNAN-GUU, LOC104827300, LOC104811627, LOC104818895, LOC104818938, LOC104820002, LOC104818975, LOC104798568, LOC104816353, LOC104810401, LOC104806790, LOC104805488, LOC104804482, LOC104802638,
LOC104804513, LOC104824461, LOC104818163, LOC104802774, LOC104809815, LOC104804146, LOC104826732, LOC104815547, LOC104800273, LOC104803017, LOC104819002, LOC104822722, LOC104817968, LOC104806850, LOC104823854, LOC104821936, LOC104820606, LOC104804588, LOC104800833, LOC104813043, LOC104826153, LOC104803564, LOC104807639, LOC104801699, LOC104811869,
LOC104806174, LOC104812396, LOC104799624, LOC104813886, LOC104808891, LOC104799479, LOC104808665, LOC104807624, LOC104809266, LOC104813635, LOC104814113, LOC104803940, LOC104822755, LOC104816234, LOC104814742, LOC104812496, LOC104801751, LOC104821788, LOC104811853, LOC104817532, LOC104818136, LOC104819969, LOC104803500, LOC104813831, LOC104812987,
LOC104827731, LOC104816009, LOC104802643, LOC104800540, LOC104805291, LOC104817856, LOC104813933, LOC104808509, LOC104812699, LOC104798585, LOC104819941, LOC104822945, LOC104813637, LOC104806290, LOC104805013, LOC104799392, LOC104808253, LOC104818780, TRNAE-CUC, LOC104819517, LOC104805087, LOC104809650, LOC104820378, LOC104808870, LOC104807404,
LOC104813554, LOC104821492, LOC104818972, LOC104822655, LOC104823707, LOC104817999, LOC104818510, LOC104807969, LOC104811855, LOC104826213, LOC104802977, LOC104815277, LOC104811174, LOC104809011, LOC104811541, LOC104799088, LOC104825457, LOC104820851, LOC104799824, LOC104811488, LOC104816434, LOC104814818, LOC104823598, LOC104816300, LOC104825138,
LOC104803990, LOC104818481, LOC104799602, LOC104825957, LOC104819040, LOC104803971, LOC104813679, LOC104808422, LOC104820834, LOC104813894, LOC104817735, LOC104821356, LOC104825776, LOC104803882, LOC104806135, LOC104812145, LOC104824042, LOC104820995, LOC104807750, LOC104806231, LOC104803004, LOC104813740, LOC104817743, LOC104826529, LOC104823553,
LOC104807313, LOC104817509, LOC104812877, LOC104813237, LOC104808877, LOC104819986, LOC104807008, LOC104824400, LOC104814096, LOC104804583, LOC104813371, LOC104818622, LOC104814428, LOC104824065, LOC104801337, LOC104802918, LOC104811500, LOC104818115, LOC104818123, LOC104813414, LOC104802765, LOC104806194, LOC104818485, LOC104800174, LOC104806442,
LOC104803790, LOC104818930, LOC104806535, LOC104817773, LOC104827024, LOC104823235, LOC104800464, LOC104821494, LOC104823193, LOC104817539, LOC104816667, LOC104798327, LOC104827267, LOC104820392, LOC104812529, LOC104808744, LOC104802658, LOC104805183, LOC104822085, LOC104801100, LOC104812419, LOC104808905, LOC104817854, LOC104823015, LOC104803244,
LOC104798911, LOC104807072, LOC104803650, LOC104817765, LOC104801925, LOC104824388, LOC104800725, LOC104801850, LOC104824769, LOC104819050, LOC104815178, LOC104823560, LOC104812829, LOC104806319, LOC104819045, LOC104803980, LOC104821763, LOC104817291, LOC104809833, LOC104811473, LOC104811597, LOC104806351, LOC104805917, LOC104802202, LOC104825322,
LOC104813420, LOC104809218, LOC104819504, LOC104808873, LOC104811756, LOC104815336, LOC104820276, LOC104820325, LOC104817053, LOC104808859, LOC104805622, LOC104803613, LOC104800223, LOC104817809, LOC104824770, LOC104799450, LOC104817147, LOC104823595, LOC104809536, LOC104814051, LOC104813278, LOC104826341, LOC104816957, LOC104814099, LOC104817882,
LOC104810493, LOC104811407, LOC104827241, LOC104819991, LOC104808024, LOC104827448, LOC104817145, LOC104819603, LOC104811022, LOC104800048, LOC104799186, LOC104819877, LOC104802405, LOC104801596, TRNAW-CCA, LOC104813912, LOC104814405, LOC104809761, LOC104827541, LOC104802898, LOC104807725, LOC104819740, LOC104814904, LOC104824975, LOC104810037,
TRNAS-UGA, LOC104807825, LOC104802247, LOC104811162, LOC104816249, LOC104798570, LOC104803338, LOC104820161, LOC104824092, LOC104805337, LOC104807141, LOC104802760, LOC104824817, LOC104803248, LOC104811364, LOC104813223, LOC104819942, LOC104805245, LOC104810503, LOC104803558, LOC104803794, LOC104805968, LOC104824711, LOC104817888, LOC104802217,
LOC104811925, LOC104812879, LOC104823543, LOC104798518, LOC104821942, LOC104802449, LOC104803719, LOC104803626, LOC104825952, LOC104817876, LOC104801195, LOC104807317, LOC104817581, LOC104806226, LOC104824242, LOC104812666, LOC104825996, LOC104810491, LOC104798402, LOC104819611, LOC104799256, LOC104825946, LOC104824178, LOC104821839, LOC104805661,
LOC104818666, LOC104822068, LOC104805583, LOC104819107, LOC104826964, LOC104799923, LOC104805918, LOC104810918, LOC104810039, LOC104806701, LOC104801285, LOC104819219, LOC104824072, LOC104812911, LOC104817936, LOC104806617, LOC104802207, LOC104811347, LOC104809925, LOC104818483, LOC104822857, LOC104799579, LOC104801843, LOC104822936, LOC104818005,
LOC104825053, LOC104817880, LOC104823580, LOC104811640, LOC104805866, TRNAM-CAU, LOC104811485, LOC104826473, LOC104803052, LOC104799833, LOC104803282, LOC104819940, LOC104803594, LOC104811558, LOC104822994, LOC104811895, LOC104822669, LOC104804737, LOC104817454, LOC104801822, LOC104822286, LOC104815912, LOC104826495, LOC104823130, LOC104820313,
LOC104827516, LOC104807399, LOC104817574, LOC104811944, LOC104812281, LOC104808999, LOC104826503, LOC104815224, LOC104824774, LOC104799002, LOC104805804, LOC104827043, LOC104813935, LOC104822283, LOC104802200, LOC104799978, LOC104805414, LOC104805478, LOC104817803, LOC104805534, LOC104812618, LOC104799173, LOC104822963, LOC104815962, LOC104800686,
LOC104819734, LOC104827197, LOC104799417, LOC104800883, LOC104815060, LOC104806216, LOC104801908, LOC104803746, LOC104812967, LOC104814960, LOC104810957, LOC104816043, LOC104827750, LOC104810776, LOC104798980, LOC104809782, LOC104802414, LOC104806493, LOC104815829, LOC104813897, LOC104804933, LOC104827505, LOC104810711, LOC104808831, LOC104799914,
LOC104822558, LOC104807285, LOC104805461, LOC104826770, LOC104826865, LOC104799345, LOC104802969, TRNAF-GAA, LOC104810879, LOC104807323, LOC104802539, LOC104823454, LOC104817017, LOC104813754, LOC104825296, LOC104826625, LOC104806593, LOC104827449, LOC104813448, LOC104803326, LOC104810341, LOC104798420, LOC104824111, LOC104803634, LOC104806241,
LOC104799916, LOC104820047, LOC104804401, LOC104811266, LOC104804984, LOC104817673, LOC104827174, LOC104813778, LOC104798977, LOC104821439, LOC104811865, LOC104799032, LOC104815935, LOC104799917, LOC104823809, LOC104811077, LOC104804430, LOC104798928, LOC104805978, LOC104821958, LOC104810390, LOC104814516, LOC104805681, LOC104822661, LOC104809347,
LOC104823805, LOC104810915, LOC104823676, LOC104816747, LOC104807428, LOC104819175, LOC104807238, LOC104806538, LOC104816626, LOC104800757, LOC104810920, LOC104823206, LOC104802302, LOC104826794
